Path2Models BMID000000142304: Starch and sucrose metabolism
Organism: Thielavia terrestris (strain ATCC 38088 / NRRL 8126)
25 reactions and 35 genes.
The model assigns no subsystems; reactions are grouped by the KEGG pathway of their KEGG reaction, so a group may be only a fragment of its pathway. Arrows are two-way because the pipeline did not curate directions.

- beta-D-fructofuranose 6-phosphate(2-) ⇌ alpha-D-glucose 6-phosphate(2-) in the intracellular. alpha-D-Glucose 6-phosphate ketol-isomerase (EC 5.3.1.9), encoded by THITE_2114782. KEGG R02740.
- alpha-D-glucose 6-phosphate(2-) ⇌ alpha-D-glucose 1-phosphate(2-) in the intracellular. alpha-D-Glucose 1-phosphate 1,6-phosphomutase (EC 5.4.2.10, 5.4.2.2, 5.4.2.5, 5.4.2.6, 5.4.2.8), encoded by THITE_2113222. KEGG R00959.
- H(+) + diphosphate(3-) + UDP-D-glucose(2-) ⇌ H(+) + UTP (3-) + alpha-D-glucose 1-phosphate(2-) in the intracellular. UTP:alpha-D-glucose-1-phosphate uridylyltransferase (EC 2.7.7.9), encoded by THITE_2121787. KEGG R00289.
- linear maltodextrin + alpha-D-glucose 1-phosphate(2-) ⇌ starch + phosphate in the intracellular. 1,4-alpha-D-Glucan:orthophosphate alpha-D-glucosyltransferase (EC 2.4.1.1), encoded by THITE_2122776. KEGG R02111, R06185.
- linear maltodextrin + alpha-D-glucose ⇌ starch + H2O in the intracellular. Dextrin 6-alpha-D-glucanohydrolase (EC 3.2.1.33), encoded by THITE_2114181. KEGG R02109, R06158.
- linear maltodextrin ⇌ starch in the intracellular. 1,4-alpha-D-Glucan:1,4-alpha-D-glucan 6-alpha-D-(1,4-alpha-D-glucano)-transferase (EC 2.4.1.18), encoded by THITE_2124116. KEGG R02110, R06186.
- starch ⇌ starch + H2O in the intracellular. 1,4-alpha-D-Glucan glucanohydrolase (EC 3.2.1.1), encoded by THITE_152693. KEGG R02108, R06209.
- H(+) + alpha-D-glucose 6-phosphate(2-) + ADP ⇌ ATP + alpha-D-glucose in the intracellular. ATP:alpha-D-glucose 6-phosphotransferase (EC 2.7.1.1, 2.7.1.2), encoded by THITE_2110152 or THITE_2112792 or THITE_2114033. KEGG R01786.
- sucrose + H2O ⇌ beta-D-fructofuranose + alpha-D-glucose in the intracellular. sucrose alpha-glucohydrolase (EC 3.2.1.20, 3.2.1.21, 3.2.1.22, 3.2.1.26, 3.2.1.48), encoded by THITE_2122075 or THITE_2146540 or THITE_52603 or THITE_2118012. KEGG R00802, R06088.
- H2O + D-glucoside ⇌ a primary alcohol + alpha-D-glucose in the intracellular. D-Glucoside glucohydrolase (EC 3.2.1.21), encoded by THITE_2044936 or THITE_2108759 or THITE_2110595 or THITE_2111169 or THITE_2113984 or THITE_2118136 or THITE_2119055. KEGG R03527.
- maltose + H2O ⇌ 2 alpha-D-glucose in the intracellular. maltose glucohydrolase (EC 3.2.1.20), encoded by THITE_2122075 or THITE_2146540 or THITE_52603 or THITE_2114181. KEGG R00028, R06084.
- H2O + alpha-D-glucose 6-phosphate(2-) ⇌ phosphate + alpha-D-glucose in the intracellular. alpha-D-Glucose 6-phosphate phosphohydrolase (EC 3.1.3.9), encoded by THITE_2110152 or THITE_2112792 or THITE_2114033. KEGG R01788.
- H(+) + ADP + beta-D-fructofuranose 6-phosphate(2-) ⇌ beta-D-fructofuranose + ATP in the intracellular. ATP:D-fructose 6-phosphotransferase (EC 2.7.1.1, 2.7.1.4), encoded by THITE_2110152 or THITE_2112792 or THITE_2114033. KEGG R00760, R00867.
- H2O + Sucrose 6-phosphate ⇌ beta-D-fructofuranose + alpha-D-glucose 6-phosphate(2-) in the intracellular. Sucrose 6-phosphate fructohydrolase (EC 3.2.1.26, 3.2.1.-), encoded by THITE_2118012. KEGG R03921.
- H(+) + UDP + alpha,alpha-trehalose 6-phosphate(2-) ⇌ alpha-D-glucose 6-phosphate(2-) + UDP-D-glucose(2-) in the intracellular. UDPglucose:D-glucose-6-phosphate 1-alpha-D-glucosyltransferase (EC 2.4.1.15), encoded by THITE_2116446 or THITE_2117788 or THITE_2122285. KEGG R02737, R06226.
- H2O + UDP-D-glucose(2-) + 2 NAD(+) ⇌ 3 H(+) + 2 NADH(2-) + UDP-alpha-D-glucuronate(3-) in the intracellular. UDP-glucose:NAD+ 6-oxidoreductase (EC 1.1.1.22), encoded by THITE_128638 or THITE_2053513. KEGG R00286.
- UDP + linear maltodextrin ⇌ UDP-D-glucose(2-) + linear maltodextrin in the intracellular. UDP-glucose:glycogen 4-alpha-D-glucosyltransferase (EC 2.4.1.11), encoded by THITE_2107582. KEGG R00292, R06051.
- maltose ⇌ D-glucopyranose + linear maltodextrin in the intracellular. 1,4-alpha-D-Glucan:1,4-alpha-D-glucan 4-alpha-D-glycosyltransferase (EC 2.4.1.25), encoded by THITE_2114181 or THITE_2122075 or THITE_2146540 or THITE_52603. KEGG R05196, R06069.
- alpha,alpha-trehalose + H2O ⇌ 2 D-glucopyranose in the intracellular. alpha,alpha-trehalose glucohydrolase (EC 3.2.1.28), encoded by THITE_127477 or THITE_2108767. KEGG R00010, R06103.
- H2O + a pectin ⇌ methanol + Pectate in the intracellular. Pectin pectylhydrolase (EC 3.1.1.11), encoded by THITE_34437. KEGG R02362, R06250.
- H2O + alpha,alpha-trehalose 6-phosphate(2-) ⇌ alpha,alpha-trehalose + phosphate in the intracellular. Trehalose-6-phosphate phosphohydrolase (EC 3.1.3.12), encoded by THITE_2116446 or THITE_2122285. KEGG R02778, R06228.
- H2O + Cellulose ⇌ beta-D-glucose + Cellulose in the intracellular. 1,4-beta-D-Glucan glucohydrolase (EC 3.2.1.21), encoded by THITE_2044936 or THITE_2108759 or THITE_2110595 or THITE_2111169 or THITE_2113984 or THITE_2118136 or THITE_2119055. KEGG R02887, R06077.
- H2O + cellobiose ⇌ 2 beta-D-glucose in the intracellular. cellobiose glucohydrolase (EC 3.2.1.21), encoded by THITE_2044936 or THITE_2108759 or THITE_2110595 or THITE_2111169 or THITE_2113984 or THITE_2118136 or THITE_2119055. KEGG R00026.
- H2O + Cellulose ⇌ cellobiose + Cellulose in the intracellular. 1,4-(1,3;1,4)-beta-D-Glucan 4-glucanohydrolase (EC 3.2.1.4, 3.2.1.91), encoded by THITE_124883 or THITE_72629. KEGG R02886.
- H2O + 1,4-beta-D-Xylan ⇌ D-xylose + 1,4-beta-D-Xylan in the intracellular. D-xylose xylohydrolase (EC 3.2.1.37), encoded by THITE_122652 or THITE_2116296 or THITE_2144859. KEGG R01433, R06203.